Glycine, serine and threonine metabolism in Gorilla gorilla gorilla
Subsystem of Path2Models BMID000000142517, a genome-scale metabolic model of Gorilla gorilla gorilla. It holds 37 reactions and 40 genes.
The model assigns no subsystems; reactions are grouped by the KEGG pathway of their KEGG reaction, so a group may be only a fragment of its pathway. Arrows are two-way because the pipeline did not curate directions.

reaction | equation | compartment | EC | gene rule | PMID
S-Adenosyl-L-methionine:guanidinoacetate N-methyltransferase | H(+) + S-adenosyl-L-homocysteine + creatine zwitterion <-> S-adenosyl-L-methionine + guanidinoacetic acid zwitterion | intracellular | 2.1.1.2 | GAMT | -
S-Adenosyl-L-methionine:glycine N-methyltransferase | H(+) + S-adenosyl-L-homocysteine + sarcosine <-> S-adenosyl-L-methionine + glycine | intracellular | 2.1.1.156, 2.1.1.162, 2.1.1.20 | GNMT | -
L-Serine:glyoxylate aminotransferase | L-serine + glyoxylate <-> glycine + 3-hydroxypyruvate | intracellular | 2.6.1.45 | AGXT | -
L-Arginine:glycine amidinotransferase | L-ornithinium(1+) + guanidinoacetic acid zwitterion <-> glycine + L-argininium(1+) | intracellular | 2.1.4.1 | GATM | -
sarcosine:oxygen oxidoreductase (demethylating) | H2O + sarcosine + dioxygen <-> hydrogen peroxide + glycine + formaldehyde | intracellular | 1.5.3.1 | PIPOX or SARDH | -
N,N-dimethylglycine:electron-transfer flavoprotein oxidoreductase (demethylating) | H2O + Electron-transferring flavoprotein + N,N-dimethylglycine zwitterion <-> a reduced electron-transfer flavoprotein + sarcosine + formaldehyde | intracellular | 1.5.8.4 | DMGDH | -
sarcosine:electron-transfer flavoprotein oxidoreductase (demethylating) | H2O + Electron-transferring flavoprotein + sarcosine <-> a reduced electron-transfer flavoprotein + glycine + formaldehyde | intracellular | 1.5.8.3 | SARDH or PIPOX | -
5,10-Methylenetetrahydrofolate:glycine hydroxymethyltransferase | (6R)-5,10-methylenetetrahydrofolate + H2O + glycine <-> L-serine + (6S)-5,6,7,8-tetrahydrofolate | intracellular | 2.1.2.1 | SHMT1 or SHMT2 or AMT | -
serine racemase | L-serine <-> D-serine zwitterion | intracellular | 5.1.1.10, 5.1.1.18 | SRR | -
L-Serine:pyruvate aminotransferase | pyruvate + L-serine <-> L-alanine zwitterion + 3-hydroxypyruvate | intracellular | 2.6.1.51 | AGXT | -
D-Glycerate:NAD+ 2-oxidoreductase | H(+) + NADH(2-) + 3-hydroxypyruvate <-> D-glycerate + NAD(+) | intracellular | 1.1.1.26, 1.1.1.29, 1.1.1.79, 1.1.1.81 | GRHPR | -
ATP:(R)-glycerate 3-phosphotransferase | H(+) + 3-phospho-D-glycerate + ADP <-> D-glycerate + ATP | intracellular | 2.7.1.31 | GLYCTK | -
D-Glycerate:NADP+ 2-oxidoreductase | H(+) + 3-hydroxypyruvate + NADPH <-> D-glycerate + NADP(+) | intracellular | 1.1.1.79, 1.1.1.81, 1.1.1.92 | GRHPR | -
p-Cumic alcohol:NADP+ oxidoreductase | H2O + betaine aldehyde + NADP(+) <-> 2 H(+) + betaine + NADPH | intracellular | 1.2.1.8 | ALDH7A1 | -
p-cumic alcohol:NAD+ oxidoreductase | H2O + betaine aldehyde + NAD(+) <-> 2 H(+) + NADH(2-) + betaine | intracellular | 1.2.1.3, 1.2.1.8 | ALDH7A1 | -
Trimethylaminoacetate:L-homosysteine S-methyltransferase | homocysteine zwitterion + betaine <-> N,N-dimethylglycine zwitterion + L-methionine zwitterion | intracellular | 2.1.1.5 | BHMT or MTR | -
3-Phospho-D-glycerate:NAD+ 2-oxidoreductase | H(+) + NADH(2-) + 3-phospho-hydroxypyruvate <-> 3-phospho-D-glycerate + NAD(+) | intracellular | 1.1.1.95 | PHGDH | -
2-Phospho-D-glycerate 2,3-phosphomutase | 3-phospho-D-glycerate <-> 2-phospho-D-glycerate | intracellular | 5.4.2.1, 5.4.2.4 | LOC101133347 or 101135908 or PGAM4 or BPGM or PGAM1 | -
L-threonine:NAD+ oxidoreductase | 2 H(+) + NADH(2-) + L-2-amino-3-oxobutanoate <-> L-threonine zwitterion + NAD(+) | intracellular | 1.1.1.103 | LOC101145339 | -
dihydrolipoylprotein:NAD+ oxidoreductase | H(+) + NADH(2-) + lipoylprotein <-> dihydrolipoylprotein + NAD(+) | intracellular | 1.8.1.4 | DLD | -
S-aminomethyldihydrolipoylprotein:(6S)-tetrahydrofolate aminomethyltransferase (ammonia-forming) | NH4(+) + dihydrolipoylprotein + (6R)-5,10-methylenetetrahydrofolate <-> (6S)-5,6,7,8-tetrahydrofolate + S(8)-aminomethyldihydrolipoylprotein | intracellular | 2.1.2.10 | AMT or SHMT1 or SHMT2 | -
glycine:lipoylprotein oxidoreductase (decarboxylating and acceptor-aminomethylating) | CO(2) + S(8)-aminomethyldihydrolipoylprotein <-> glycine + lipoylprotein | intracellular | 1.4.4.2 | GLDC | -
glycine:oxygen oxidoreductase (deaminating) | H2O + glycine + dioxygen <-> NH4(+) + hydrogen peroxide + glyoxylate | intracellular | 1.4.3.19, 1.4.3.3 | DAO or AGXT2 or AGXT | -
Glycine:2-oxoglutarate aminotransferase | 2-oxoglutarate + glycine <-> glyoxylate + L-glutamate | intracellular | 2.6.1.4, 2.6.1.44 | AGXT2 or AGXT or DAO | -
3-Phosphoserine:2-oxoglutarate aminotransferase | 2-oxoglutarate + O-phospho-L-serine <-> 3-phospho-hydroxypyruvate + L-glutamate | intracellular | 2.6.1.52 | PSAT1 | -
Glycine:ferricytochrome-c oxidoreductase (deaminating) | H2O + 2 ferricytochrome c + glycine <-> 2 H(+) + NH4(+) + 2 ferrocytochrome c + glyoxylate | intracellular | 1.4.2.1 | DAO or AGXT2 or AGXT | -
L-cystathionine cysteine-lyase (deaminating; 2-oxobutanoate-forming) | H2O + L-cystathionine dizwitterion <-> NH4(+) + 2-oxobutanoate + L-cysteine zwitterion | intracellular | 4.4.1.1 | CTH | -
L-serine hydro-lyase (adding hydrogen sulfide, L-cysteine-forming) | H2O + L-cysteine zwitterion <-> H(+) + L-serine + hydrogen sulfide | intracellular | 4.2.1.22, 4.4.1.1 | CBS | -
L-serine hydro-lyase (adding homocysteine; L-cystathionine-forming) | H2O + L-cystathionine dizwitterion <-> homocysteine zwitterion + L-serine | intracellular | 4.2.1.22 | CBS | -
O-phospho-L-serine phosphohydrolase | H2O + O-phospho-L-serine <-> L-serine + phosphate | intracellular | 3.1.3.2, 3.1.3.26, 3.1.3.3, 3.1.3.8 | PSPH | -
L-serine ammonia-lyase | NH4(+) + pyruvate <-> L-serine | intracellular | 4.2.1.13, 4.3.1.15, 4.3.1.17, 4.3.1.19 | SDS | -
aminoacetone:oxygen oxidoreductase(deaminating) | NH4(+) + hydrogen peroxide + methylglyoxal <-> ammonioacetone + H2O + dioxygen | intracellular | 1.4.3.21, 1.4.3.4 | MAOA or MAOB or LOC101129658 or AOC2 | -
Acetyl-CoA:glycine C-acetyltransferase | H(+) + CoA + L-2-amino-3-oxobutanoate <-> acetyl-CoA(4-) + glycine | intracellular | 2.3.1.29, 2.3.1.37 | GCAT | -
succinyl-CoA:glycine C-succinyltransferase (decarboxylating) | H(+) + glycine + succinyl-CoA(5-) <-> CoA + CO(2) + 5-aminolevulinate | intracellular | 2.3.1.37 | ALAS1 or ALAS2 | -
R08557 | H(+) + NADH(2-) + betaine aldehyde <-> NAD(+) + choline | intracellular | 1.1.1.-, 1.1.1.1, 1.1.99.1 | CHDH | -
choline:acceptor 1-oxidoreductase | choline + an oxidized electron acceptor <-> AH2 + betaine aldehyde | intracellular | 1.1.99.1 | CHDH | -
R08558 | H(+) + betaine aldehyde + NADPH <-> NADP(+) + choline | intracellular | 1.1.1.-, 1.1.1.1 | CHDH | -

Genes: LOC101133347, 101135908, PGAM4, BPGM, PGAM1, SRR, CHDH, ALDH7A1, GLYCTK, BHMT, MTR, AGXT, GAMT, PHGDH, DMGDH, CBS, CTH, GATM, PSAT1, PIPOX, SARDH, PSPH, SHMT1, SHMT2, AMT, DAO, AGXT2, LOC101145339, GCAT, SDS, GLDC, ALAS1, ALAS2, MAOA, MAOB, LOC101129658, AOC2, GRHPR, DLD, GNMT